# Phytohormone action > strigolactone

Organism: Helianthus annuus
Source: MapMan bin assignment (PLAZA 5.0)

Phytohormone action > strigolactone > biosynthesis (7):
HanXRQChr13g0422761, HanXRQChr07g0207181, HanXRQChr03g0062351, HanXRQChr13g0419591, HanXRQChr02g0050571, HanXRQChr15g0466931, HanXRQChr00c0025g0571121

Phytohormone action > strigolactone > perception and signal transduction (19):
HanXRQChr01g0011231 HanXRQChr02g0053361 HanXRQChr04g0112731 HanXRQChr05g0138081 HanXRQChr05g0147291 HanXRQChr06g0180061 HanXRQChr08g0217311 HanXRQChr10g0307521 HanXRQChr10g0308871 HanXRQChr11g0321551 HanXRQChr11g0325791 HanXRQChr12g0358051 HanXRQChr12g0358481 HanXRQChr12g0379781 HanXRQChr12g0381331 HanXRQChr13g0398281 HanXRQChr14g0459681 HanXRQChr15g0467781 HanXRQChr17g0558991

Identifier: 11.9
Parent bin: Phytohormone action
Child terms with annotated genes: Phytohormone action > strigolactone > biosynthesis (7); Phytohormone action > strigolactone > perception and signal transduction (19)
